EMBL GEMs Thalassospira xiamenensis M 5 DSM 17429: Nitrogen metabolism
Organism: Thalassospira xiamenensis M 5 DSM 17429
12 reactions and 12 genes.
The model file names no subsystems; reactions are grouped by the subsystem or pathway that their identifiers have in BiGG, VMH, KEGG or MetaCyc, so a group may be only a fragment of its pathway.

- Allantoin + H2O => Allantoate + H+ in the cytosol. Allantoinase (EC 3.5.2.5), encoded by WP_007088839.1.
- Cyanate + 3 H+ + Bicarbonate => 2 CO2 + Ammonium in the cytosol. Cyanate aminohydrolase (EC 4.2.1.104), encoded by WP_007092354.1.
- 2-Oxoglutarate + L-Glutamine + 2 H+ + 2 Reduced ferredoxin => 2 L-Glutamate + 2 Oxidized ferredoxin in the cytosol. L-glutamate ferredoxin oxidoreductase (EC 1.4.7.1), encoded by WP_007091672.1.
- CO2 + 5,10-Methylenetetrahydrofolate + NADH + Ammonium => Glycine + NAD+ + 5,6,7,8-Tetrahydrofolate in the cytosol. GLYCL 2 (EC 2.1.2.10), encoded by WP_007091354.1 or WP_007092286.1.
- CO2 + H2O <=> Carbonic acid in the cytosol. Carboxylic acid dissociation, encoded by WP_007088812.1.
- Ubiquinol-8 [cytosol] + Nitrate [periplasm] => Ubiquinone-8 [cytosol] + H2O [periplasm] + Nitrite [periplasm]. Nitrate reductase (Ubiquinol-8), encoded by WP_007090077.1 and WP_007090078.1 and WP_007090079.1.
- Menaquinol 8 [cytosol] + Nitrate [periplasm] => Menaquinone 8 [cytosol] + H2O [periplasm] + Nitrite [periplasm]. Nitrate reductase (Menaquinol-8) (periplasm) (EC 1.7.99.4), encoded by WP_007090077.1 and WP_007090078.1 and WP_007090079.1.
- NADH + 2 Nitric oxide + 2 O2 => H+ + NAD+ + 2 Nitrate in the cytosol. Nitric oxide dioxygenase (EC 1.14.12.17), encoded by WP_007091142.1.
- 2 H+ + Nitrate + 2 Reduced ferredoxin => H2O + Nitrite + 2 Oxidized ferredoxin in the cytosol. Ferredoxin-nitrate reductase (EC 1.7.7.2), encoded by WP_007091378.1.
- 4 H+ [cytosol] + Nitrate [cytosol] + 2 Ferrocytochrome C [cytosol] => H2O [cytosol] + Nitrite [cytosol] + 2 H+ [periplasm] + 2 Ferricytochrome c [cytosol]. Nitrate reductase (Cytochrome c) periplasmic, no gene assigned.
- NADPH + 2 Nitric oxide + 2 O2 => H+ + NADP+ + 2 Nitrate in the cytosol. Nitric oxide dioxygenase (EC 1.14.12.17), encoded by WP_007091142.1.
- 2 H+ + H2O + (-)-Ureidoglycolate => CO2 + Glyoxylate + 2 Ammonium in the cytosol. Ureidoglycolate hydrolase (EC 3.5.3.19), encoded by WP_007088836.1.

Genes: WP_007088839.1, WP_007092354.1, WP_007091672.1, WP_007091354.1, WP_007092286.1, WP_007088812.1, WP_007091378.1, WP_007090077.1, WP_007090078.1, WP_007090079.1, WP_007091142.1, WP_007088836.1